One subsystem of EMBL GEMs Rheinheimera baltica DSM 14885, a genome-scale metabolic model of Rheinheimera baltica DSM 14885: 4 reactions and 1 gene.
The model file names no subsystems; reactions are grouped by the subsystem or pathway that their identifiers have in BiGG, VMH, KEGG or MetaCyc, so a group may be only a fragment of its pathway.

- O2 + 3-4-Dihydroxyphenylacetate -> H+ + 2-Hydroxy-5-carboxymethylmuconate-Semialdehyde in the cytosol. 3 4 dihydroxyphenylacetate 2 3 dioxygenase (EC 1.13.11.15), no gene assigned.
- H2O + NAD+ + 2-Hydroxy-5-carboxymethylmuconate-Semialdehyde -> 2 H+ + NADH + 5-Carboxymethyl-2-hydroxymuconate in the cytosol. 4 carboxy 2 hydroxymuconate 6 semialdehyde dehydrogenase (EC 1.2.1.60), no gene assigned.
- 5-Carboxymethyl-2-hydroxymuconate -> 5-Carboxy-2-oxohept-3-enedioate in the cytosol. 5 carboxymethyl 2 hydroxymuconate delta isomerase (EC 5.3.3.10), no gene assigned.
- H+ + 5-Carboxy-2-oxohept-3-enedioate -> CO2 + 2-Hydroxyhepta-2-4-dienedioate in the cytosol. 5 carboxy 2 oxohept 3 enedioate decarboxylation, encoded by WP_037053404.1.

Subsystem: 4 hydroxyphenylacetate catabolism